Transport, Inner Membrane in Perlucidibaca piscinae DSM 21586
Subsystem of EMBL GEMs Perlucidibaca piscinae DSM 21586, a genome-scale metabolic model of Perlucidibaca piscinae DSM 21586. It holds 74 reactions and 23 genes.
The model file names no subsystems; reactions are grouped by the subsystem or pathway that their identifiers have in BiGG, VMH, KEGG or MetaCyc, so a group may be only a fragment of its pathway.

reaction | equation | compartment | EC | gene rule | PMID
2AGPE140tipp: 2-Acyl-sn-glycero-3-phosphoethanolamine (n-C14:0) transporter via facilitated diffusion (periplasm) | 2-Acyl-sn-glycero-3-phosphoethanolamine (n-C14:0) [periplasm] => 2-Acyl-sn-glycero-3-phosphoethanolamine (n-C14:0) [cytosol] | several | - | - | -
2AGPE141tipp: 2-Acyl-sn-glycero-3-phosphoethanolamine (n-C14:1) transporter via facilitated diffusion (periplasm) | 2-Acyl-sn-glycero-3-phosphoethanolamine (n-C14:1) [periplasm] => 2-Acyl-sn-glycero-3-phosphoethanolamine (n-C14:1) [cytosol] | several | - | - | -
3_4DHBZ1t_pp: 3,4DHBZ1t LPAREN pp RPAREN | H+ [periplasm] + 3,4-Dihydroxybenzoate [periplasm] <=> H+ [cytosol] + 3,4-Dihydroxybenzoate [cytosol] | several | - | - | -
3MBt2pp: H+/Isovalerate symport (periplasm) | H+ [periplasm] + 3-Methylbutanoic acid [periplasm] => H+ [cytosol] + 3-Methylbutanoic acid [cytosol] | several | - | WP_040568619.1 | -
3MBt4pp: Na+/Isovalerate symport (periplasm) | Sodium [periplasm] + 3-Methylbutanoic acid [periplasm] => Sodium [cytosol] + 3-Methylbutanoic acid [cytosol] | several | - | WP_040568619.1 | -
3OXOADPt_pp: 3OXOADPt LPAREN pp RPAREN | H+ [periplasm] + 3-Oxoadipate [periplasm] <=> H+ [cytosol] + 3-Oxoadipate [cytosol] | several | - | - | -
ACt2rpp: Acetate reversible transport via proton symport (periplasm) | Acetate [periplasm] + H+ [periplasm] <=> Acetate [cytosol] + H+ [cytosol] | several | - | WP_040568619.1 | -
ACt4pp: Na+/Acetate symport (periplasm) | Acetate [periplasm] + Sodium [periplasm] <=> Acetate [cytosol] + Sodium [cytosol] | several | - | WP_040568619.1 | -
ASPt2pp: L-aspartate transport in via proton symport (periplasm) | L-Aspartate [periplasm] + H+ [periplasm] => L-Aspartate [cytosol] + H+ [cytosol] | several | - | WP_022955412.1 | -
BTOHt2rpp: Butanol transport via proton symport (periplasm) | H+ [periplasm] + Butanol [periplasm] <=> H+ [cytosol] + Butanol [cytosol] | several | - | - | -
BUTt2rpp: Butyrate transport via proton symport, reversible (periplasm) | Butyrate (n-C4:0) [periplasm] + H+ [periplasm] <=> Butyrate (n-C4:0) [cytosol] + H+ [cytosol] | several | - | WP_040568619.1 | -
BUTt4pp: Butyrate transport via sodium symport (periplasm) | Butyrate (n-C4:0) [periplasm] + Sodium [periplasm] => Butyrate (n-C4:0) [cytosol] + Sodium [cytosol] | several | - | WP_040568619.1 | -
CO2tpp: CO2 transporter via diffusion (periplasm) | CO2 [periplasm] <=> CO2 [cytosol] | several | - | none (spontaneous) | -
CRO4abcpp: Chromate transport via ABC system (periplasm) | ATP [cytosol] + H2O [cytosol] + Chromate [periplasm] => ADP [cytosol] + H+ [cytosol] + Phosphate [cytosol] + Chromate [cytosol] | several | - | WP_022955405.1 and WP_022955406.1 and WP_022955407.1 and WP_026913172.1 | -
DALAt2pp: D-alanine transport in via proton symport (periplasm) | D-Alanine [periplasm] + H+ [periplasm] => D-Alanine [cytosol] + H+ [cytosol] | several | - | - | -
ETOHtrpp: Ethanol reversible transport via diffusion (periplasm) | Ethanol [periplasm] <=> Ethanol [cytosol] | several | - | none (spontaneous) | -
FE2Gabcpp: Iron (II) transport via ABC system (GTP) (periplasm) | GTP [cytosol] + H2O [cytosol] + Fe2+ [periplasm] => Fe2+ [cytosol] + GDP [cytosol] + H+ [cytosol] + Phosphate [cytosol] | several | - | WP_022955038.1 | -
FE3Gabcpp: Iron (III) transport via ABC system (GTP) (periplasm) | GTP [cytosol] + H2O [cytosol] + Fe3+ [periplasm] => Fe3+ [cytosol] + GDP [cytosol] + H+ [cytosol] + Phosphate [cytosol] | several | - | WP_022955038.1 | -
FEENTERtpp: Enterochelin transport (secretion) | Enterochelin [cytosol] + H+ [periplasm] => H+ [cytosol] + Enterochelin [periplasm] | several | - | - | -
GLCURt2rpp: D-glucuronate transport via proton symport, reversible (periplasm) | D-Glucuronate [periplasm] + H+ [periplasm] <=> D-Glucuronate [cytosol] + H+ [cytosol] | several | - | - | -
GLUt2rpp: L-glutamate transport via proton symport, reversible (periplasm) | L-Glutamate [periplasm] + H+ [periplasm] <=> L-Glutamate [cytosol] + H+ [cytosol] | several | - | WP_022955412.1 | -
GLYC3Pabcpp: Sn-Glycerol 3-phosphate transport via ABC system (periplasm) | ATP [cytosol] + H2O [cytosol] + Glycerol 3-phosphate [periplasm] => ADP [cytosol] + Glycerol 3-phosphate [cytosol] + H+ [cytosol] + Phosphate [cytosol] | several | 3.6.3.20 | - | -
GLYCtpp: Glycerol transport via channel (periplasm) | Glycerol [cytosol] <=> Glycerol [periplasm] | several | - | none (spontaneous) | -
GTHRDabc2pp: Glutathione export via ABC system (cytoplasm to periplasm) | ATP [cytosol] + Reduced glutathione [cytosol] + H2O [cytosol] => ADP [cytosol] + H+ [cytosol] + Phosphate [cytosol] + Reduced glutathione [periplasm] | several | - | WP_022954955.1 | -
H2Otpp: H2O transport via diffusion (periplasm) | H2O [periplasm] <=> H2O [cytosol] | several | - | none (spontaneous) | -
HEXt2rpp: Hexanoate transport via proton symport, reversible (periplasm) | H+ [periplasm] + Hexanoate (n-C6:0) [periplasm] <=> H+ [cytosol] + Hexanoate (n-C6:0) [cytosol] | several | - | - | -
K2L4Aabcpp: KDO(2)-lipid IV A transport via ABC system (periplasm) | ATP [cytosol] + H2O [cytosol] + KDO(2)-lipid IV(A) [cytosol] => ADP [cytosol] + H+ [cytosol] + Phosphate [cytosol] + KDO(2)-lipid IV(A) [periplasm] | several | - | WP_022954955.1 or WP_022956377.1 | -
LEUabcpp: L-leucine transport via ABC system (periplasm) | ATP [cytosol] + H2O [cytosol] + L-Leucine [periplasm] => ADP [cytosol] + H+ [cytosol] + L-Leucine [cytosol] + Phosphate [cytosol] | several | - | WP_022956741.1 and WP_022956742.1 and WP_022956743.1 and WP_022956744.1 and WP_026913557.1 | -
MEOHtrpp: Methanol reversible transport via diffusion (periplasm) | Methanol [periplasm] <=> Methanol [cytosol] | several | - | none (spontaneous) | -
OXFOt4pp: Oxalate:Formate antiporter (periplasm) | Formate [cytosol] + Oxalate [periplasm] <=> Oxalate [cytosol] + Formate [periplasm] | several | - | - | -
PA120abcpp: Phosphatidate transport via ABC system (n-C12:0, periplasm) | ATP [cytosol] + H2O [cytosol] + 1,2-didodecanoyl-sn-glycerol 3-phosphate [cytosol] => ADP [cytosol] + H+ [cytosol] + Phosphate [cytosol] + 1,2-didodecanoyl-sn-glycerol 3-phosphate [periplasm] | several | - | WP_022954955.1 or WP_022956377.1 | -
PA140abcpp: Phosphatidate transport via ABC system (n-C14:0, periplasm) | ATP [cytosol] + H2O [cytosol] + 1,2-ditetradecanoyl-sn-glycerol 3-phosphate [cytosol] => ADP [cytosol] + H+ [cytosol] + Phosphate [cytosol] + 1,2-ditetradecanoyl-sn-glycerol 3-phosphate [periplasm] | several | - | WP_022954955.1 or WP_022956377.1 | -
PA141abcpp: Phosphatidate transport via ABC system (n-C14:1, periplasm) | ATP [cytosol] + H2O [cytosol] + 1,2-ditetradec-7-enoyl-sn-glycerol 3-phosphate [cytosol] => ADP [cytosol] + H+ [cytosol] + Phosphate [cytosol] + 1,2-ditetradec-7-enoyl-sn-glycerol 3-phosphate [periplasm] | several | - | WP_022954955.1 or WP_022956377.1 | -
PA160abcpp: Phosphatidate transport via ABC system (n-C16:0, periplasm) | ATP [cytosol] + H2O [cytosol] + 1,2-dihexadecanoyl-sn-glycerol 3-phosphate [cytosol] => ADP [cytosol] + H+ [cytosol] + Phosphate [cytosol] + 1,2-dihexadecanoyl-sn-glycerol 3-phosphate [periplasm] | several | - | WP_022954955.1 or WP_022956377.1 | -
PA161abcpp: Phosphatidate transport via ABC system (n-C16:1, periplasm) | ATP [cytosol] + H2O [cytosol] + 1,2-dihexadec-9-enoyl-sn-glycerol 3-phosphate [cytosol] => ADP [cytosol] + H+ [cytosol] + Phosphate [cytosol] + 1,2-dihexadec-9-enoyl-sn-glycerol 3-phosphate [periplasm] | several | - | WP_022954955.1 or WP_022956377.1 | -
PA180abcpp: Phosphatidate transport via ABC system (n-C18:0, periplasm) | ATP [cytosol] + H2O [cytosol] + 1,2-dioctadecanoyl-sn-glycerol 3-phosphate [cytosol] => ADP [cytosol] + H+ [cytosol] + Phosphate [cytosol] + 1,2-dioctadecanoyl-sn-glycerol 3-phosphate [periplasm] | several | - | WP_022954955.1 or WP_022956377.1 | -
PA181abcpp: Phosphatidate transport via ABC system (n-C18:1, periplasm) | ATP [cytosol] + H2O [cytosol] + 1,2-dioctadec-11-enoyl-sn-glycerol 3-phosphate [cytosol] => ADP [cytosol] + H+ [cytosol] + Phosphate [cytosol] + 1,2-dioctadec-11-enoyl-sn-glycerol 3-phosphate [periplasm] | several | - | WP_022954955.1 or WP_022956377.1 | -
PE120abcpp: Phosphatidylethanolamine transport via ABC system (n-C12:0, periplasm) | ATP [cytosol] + H2O [cytosol] + Phosphatidylethanolamine (didodecanoyl, n-C12:0) [cytosol] => ADP [cytosol] + H+ [cytosol] + Phosphate [cytosol] + Phosphatidylethanolamine (didodecanoyl, n-C12:0) [periplasm] | several | - | WP_022954955.1 or WP_022956377.1 or WP_040568459.1 | -
PE140abcpp: Phosphatidylethanolamine transport via ABC system (n-C14:0, periplasm) | ATP [cytosol] + H2O [cytosol] + Phosphatidylethanolamine (ditetradecanoyl, n-C14:0) [cytosol] => ADP [cytosol] + H+ [cytosol] + Phosphate [cytosol] + Phosphatidylethanolamine (ditetradecanoyl, n-C14:0) [periplasm] | several | - | WP_022954955.1 or WP_022956377.1 | -
PE141abcpp: Phosphatidylethanolamine transport via ABC system (n-C14:1, periplasm) | ATP [cytosol] + H2O [cytosol] + Phosphatidylethanolamine (ditetradec-7-enoyl, n-C14:1) [cytosol] => ADP [cytosol] + H+ [cytosol] + Phosphate [cytosol] + Phosphatidylethanolamine (ditetradec-7-enoyl, n-C14:1) [periplasm] | several | - | WP_022954955.1 or WP_022956377.1 | -
PE160abcpp: Phosphatidylethanolamine transport via ABC system (n-C16:0, periplasm) | ATP [cytosol] + H2O [cytosol] + Phosphatidylethanolamine (dihexadecanoyl, n-C16:0) [cytosol] => ADP [cytosol] + H+ [cytosol] + Phosphate [cytosol] + Phosphatidylethanolamine (dihexadecanoyl, n-C16:0) [periplasm] | several | - | WP_022954955.1 or WP_022956377.1 or WP_040568459.1 | -
PE161abcpp: Phosphatidylethanolamine transport via ABC system (n-C16:1, periplasm) | ATP [cytosol] + H2O [cytosol] + Phosphatidylethanolamine (dihexadec-9enoyl, n-C16:1) [cytosol] => ADP [cytosol] + H+ [cytosol] + Phosphate [cytosol] + Phosphatidylethanolamine (dihexadec-9enoyl, n-C16:1) [periplasm] | several | - | WP_022954955.1 or WP_022956377.1 or WP_040568459.1 | -
PE180abcpp: Phosphatidylethanolamine transport via ABC system (n-C18:0, periplasm) | ATP [cytosol] + H2O [cytosol] + Phosphatidylethanolamine (dioctadecanoyl, n-C18:0) [cytosol] => ADP [cytosol] + H+ [cytosol] + Phosphate [cytosol] + Phosphatidylethanolamine (dioctadecanoyl, n-C18:0) [periplasm] | several | - | WP_022954955.1 or WP_022956377.1 or WP_040568459.1 | -
PE181abcpp: Phosphatidylethanolamine transport via ABC system (n-C18:1, periplasm) | ATP [cytosol] + H2O [cytosol] + Phosphatidylethanolamine (dioctadec-11-enoyl, n-C18:1) [cytosol] => ADP [cytosol] + H+ [cytosol] + Phosphate [cytosol] + Phosphatidylethanolamine (dioctadec-11-enoyl, n-C18:1) [periplasm] | several | - | WP_022954955.1 or WP_022956377.1 or WP_040568459.1 | -
PG120abcpp: Phosphatidylglycerol transport via ABC system (n-C12:0, periplasm) | ATP [cytosol] + H2O [cytosol] + Phosphatidylglycerol (didodecanoyl, n-C12:0) [cytosol] => ADP [cytosol] + H+ [cytosol] + Phosphate [cytosol] + Phosphatidylglycerol (didodecanoyl, n-C12:0) [periplasm] | several | - | WP_022954955.1 or WP_022956377.1 | -
PG140abcpp: Phosphatidylglycerol transport via ABC system (n-C14:0, periplasm) | ATP [cytosol] + H2O [cytosol] + Phosphatidylglycerol (ditetradecanoyl, n-C14:0) [cytosol] => ADP [cytosol] + H+ [cytosol] + Phosphate [cytosol] + Phosphatidylglycerol (ditetradecanoyl, n-C14:0) [periplasm] | several | - | WP_022954955.1 or WP_022956377.1 | -
PG141abcpp: Phosphatidylglycerol transport via ABC system (n-C14:1, periplasm) | ATP [cytosol] + H2O [cytosol] + Phosphatidylglycerol (ditetradec-7-enoyl, n-C14:1) [cytosol] => ADP [cytosol] + H+ [cytosol] + Phosphate [cytosol] + Phosphatidylglycerol (ditetradec-7-enoyl, n-C14:1) [periplasm] | several | - | WP_022954955.1 or WP_022956377.1 | -
PG160abcpp: Phosphatidylglycerol transport via ABC system (n-C16:0, periplasm) | ATP [cytosol] + H2O [cytosol] + Phosphatidylglycerol (dihexadecanoyl, n-C16:0) [cytosol] => ADP [cytosol] + H+ [cytosol] + Phosphate [cytosol] + Phosphatidylglycerol (dihexadecanoyl, n-C16:0) [periplasm] | several | - | WP_022954955.1 or WP_022956377.1 | -
PG161abcpp: Phosphatidylglycerol transport via ABC system (n-C16:1, periplasm) | ATP [cytosol] + H2O [cytosol] + Phosphatidylglycerol (dihexadec-9-enoyl, n-C16:1) [cytosol] => ADP [cytosol] + H+ [cytosol] + Phosphate [cytosol] + Phosphatidylglycerol (dihexadec-9-enoyl, n-C16:1) [periplasm] | several | - | WP_022954955.1 or WP_022956377.1 | -
PG180abcpp: Phosphatidylglycerol transport via ABC system (n-C18:0, periplasm) | ATP [cytosol] + H2O [cytosol] + Phosphatidylglycerol (dioctadecanoyl, n-C18:0) [cytosol] => ADP [cytosol] + H+ [cytosol] + Phosphate [cytosol] + Phosphatidylglycerol (dioctadecanoyl, n-C18:0) [periplasm] | several | - | WP_022954955.1 or WP_022956377.1 | -
PG181abcpp: Phosphatidylglycerol transport via ABC system (n-C18:1, periplasm) | ATP [cytosol] + H2O [cytosol] + Phosphatidylglycerol (dioctadec-11-enoyl, n-C18:1) [cytosol] => ADP [cytosol] + H+ [cytosol] + Phosphate [cytosol] + Phosphatidylglycerol (dioctadec-11-enoyl, n-C18:1) [periplasm] | several | - | WP_022954955.1 or WP_022956377.1 | -
PGP120abcpp: Phosphatidylglycerophosphate transport via ABC system (n-C12:0, periplasm) | ATP [cytosol] + H2O [cytosol] + Phosphatidylglycerophosphate (didodecanoyl, n-C12:0) [cytosol] => ADP [cytosol] + H+ [cytosol] + Phosphate [cytosol] + Phosphatidylglycerophosphate (didodecanoyl, n-C12:0) [periplasm] | several | - | WP_022954955.1 or WP_022956377.1 or WP_040568459.1 | -
PGP140abcpp: Phosphatidylglycerophosphate transport via ABC system (n-C14:0, periplasm) | ATP [cytosol] + H2O [cytosol] + Phosphatidylglycerophosphate (ditetradecanoyl, n-C14:0) [cytosol] => ADP [cytosol] + H+ [cytosol] + Phosphate [cytosol] + Phosphatidylglycerophosphate (ditetradecanoyl, n-C14:0) [periplasm] | several | - | WP_022954955.1 or WP_022956377.1 | -
PGP141abcpp: Phosphatidylglycerophosphate transport via ABC system (n-C14:1, periplasm) | ATP [cytosol] + H2O [cytosol] + Phosphatidylglycerophosphate (ditetradec-7-enoyl, n-C14:1) [cytosol] => ADP [cytosol] + H+ [cytosol] + Phosphate [cytosol] + Phosphatidylglycerophosphate (ditetradec-7-enoyl, n-C14:1) [periplasm] | several | - | WP_022954955.1 or WP_022956377.1 | -
PGP160abcpp: Phosphatidylglycerophosphate transport via ABC system (n-C16:0, periplasm) | ATP [cytosol] + H2O [cytosol] + Phosphatidylglycerophosphate (dihexadecanoyl, n-C16:0) [cytosol] => ADP [cytosol] + H+ [cytosol] + Phosphate [cytosol] + Phosphatidylglycerophosphate (dihexadecanoyl, n-C16:0) [periplasm] | several | - | WP_022954955.1 or WP_022956377.1 or WP_040568459.1 | -
PGP161abcpp: Phosphatidylglycerophosphate transport via ABC system (n-C16:1, periplasm) | ATP [cytosol] + H2O [cytosol] + Phosphatidylglycerophosphate (dihexadec-9-enoyl, n-C16:1) [cytosol] => ADP [cytosol] + H+ [cytosol] + Phosphate [cytosol] + Phosphatidylglycerophosphate (dihexadec-9-enoyl, n-C16:1) [periplasm] | several | - | WP_022954955.1 or WP_022956377.1 or WP_040568459.1 | -
PGP180abcpp: Phosphatidylglycerophosphate transport via ABC system (n-C18:0, periplasm) | ATP [cytosol] + H2O [cytosol] + Phosphatidylglycerophosphate (dioctadecanoyl, n-C18:0) [cytosol] => ADP [cytosol] + H+ [cytosol] + Phosphate [cytosol] + Phosphatidylglycerophosphate (dioctadecanoyl, n-C18:0) [periplasm] | several | - | WP_022954955.1 or WP_022956377.1 or WP_040568459.1 | -
PGP181abcpp: Phosphatidylglycerophosphate transport via ABC system (n-C18:1, periplasm) | ATP [cytosol] + H2O [cytosol] + Phosphatidylglycerophosphate (dioctadec-11-enoyl, n-C18:1) [cytosol] => ADP [cytosol] + H+ [cytosol] + Phosphate [cytosol] + Phosphatidylglycerophosphate (dioctadec-11-enoyl, n-C18:1) [periplasm] | several | - | WP_022954955.1 or WP_022956377.1 or WP_040568459.1 | -
PIt7ipp: Phosphate transport in via three Na+ symporter (periplasm) | 3 Sodium [periplasm] + Phosphate [periplasm] => 3 Sodium [cytosol] + Phosphate [cytosol] | several | - | WP_022956981.1 | -
PPAt2pp: H+/Propionate symporter (periplasm) | H+ [periplasm] + Propionate (n-C3:0) [periplasm] => H+ [cytosol] + Propionate (n-C3:0) [cytosol] | several | - | WP_040568619.1 | -
PPAt4pp: Na+/Propionate symporter (periplasm) | Sodium [periplasm] + Propionate (n-C3:0) [periplasm] => Sodium [cytosol] + Propionate (n-C3:0) [cytosol] | several | - | WP_022956327.1 or WP_040568619.1 | -
PPOHt2pp: Propanol transport in via proton symport (periplasm) | H+ [periplasm] + 1-Propanol [periplasm] => H+ [cytosol] + 1-Propanol [cytosol] | several | - | - | -
PROGLYabcpp: L-Prolinylglycine (Pro-Gly) transport via ABC system (periplasm) | ATP [cytosol] + H2O [cytosol] + L-Prolinylglycine [periplasm] => ADP [cytosol] + H+ [cytosol] + Phosphate [cytosol] + L-Prolinylglycine [cytosol] | several | - | - | -
PROt2rpp: L-proline reversible transport via proton symport (periplasm) | H+ [periplasm] + L-Proline [periplasm] <=> H+ [cytosol] + L-Proline [cytosol] | several | - | - | -
PROt4pp: Na+/Proline-L symporter (periplasm) | Sodium [periplasm] + L-Proline [periplasm] => Sodium [cytosol] + L-Proline [cytosol] | several | - | WP_022956327.1 | -
PYRt2rpp: Pyruvate reversible transport via proton symport (periplasm) | H+ [periplasm] + Pyruvate [periplasm] <=> H+ [cytosol] + Pyruvate [cytosol] | several | - | WP_040568619.1 | -
PYRt4pp: Pyruvate transport via sodium symport | Sodium [periplasm] + Pyruvate [periplasm] => Sodium [cytosol] + Pyruvate [cytosol] | several | - | WP_040568619.1 | -
SKMt2pp: Shikimate transport in via proton symport (periplasm) | H+ [periplasm] + Shikimate [periplasm] => H+ [cytosol] + Shikimate [cytosol] | several | - | WP_022955287.1 | -
SO3abcpp: Sulfite transport via ABC system (periplasm) | ATP [cytosol] + H2O [cytosol] + Sulfite [periplasm] => ADP [cytosol] + H+ [cytosol] + Phosphate [cytosol] + Sulfite [cytosol] | several | - | WP_022955405.1 and WP_022955406.1 and WP_022955407.1 and WP_026913172.1 | -
SPMDt3pp: Spermidine transport out via proton antiport (periplasm) | Spermidine [cytosol] + H+ [periplasm] => H+ [cytosol] + Spermidine [periplasm] | several | - | WP_022955519.1 | -
DARBt2rpp: D-arabinose transport via proton symport (periplasm) | H+ [periplasm] + D Arabinose [periplasm] => H+ [cytosol] + D Arabinose [cytosol] | several | - | WP_084682955.1 | -
DARBt3ipp: D-arabinose transport via proton antiport (periplasm) | H+ [periplasm] + D Arabinose [cytosol] => H+ [cytosol] + D Arabinose [periplasm] | several | - | - | -
INDOLEt2pp: Indole transport via proton symport, irreversible (periplasm) | H+ [cytosol] + Indole [cytosol] => H+ [periplasm] + Indole [periplasm] | several | - | WP_022955391.1 or (WP_022955391.1 and WP_022956882.1) or (WP_022954964.1 and WP_022955391.1 and WP_022956882.1) | -
INDOLEt2rpp: Indole transport via proton symport, reversible (periplasm) | H+ [periplasm] + Indole [periplasm] <=> H+ [cytosol] + Indole [cytosol] | several | - | - | -

Genes: WP_040568619.1, WP_022955412.1, WP_022955405.1, WP_022955406.1, WP_022955407.1, WP_026913172.1, WP_084682955.1, WP_022955038.1, WP_022954955.1, WP_022955391.1, WP_022956882.1, WP_022954964.1, WP_022956377.1, WP_022956741.1, WP_022956742.1, WP_022956743.1, WP_022956744.1, WP_026913557.1, WP_040568459.1, WP_022956981.1, WP_022956327.1, WP_022955287.1, WP_022955519.1